Organism: Mus musculus
Source: TargetScanHuman 8.0
Method: default predictions from seed matches in 3' UTRs; a lower score predicts stronger repression; sites lie in this species' sequence aligned to the human 3' UTR, and genes are matched by the human symbol

Cumulative weighted context++ score -0.4 or lower (11):
Chmp5 Egr1 Jph3 Mapre2 Mapre3 Neurl4 Plcd1 Sall1 Taf5 Tmod2 Zcchc14

Score from -0.4 to -0.2 (29):
Ammecr1, Ankrd27, Ap1g1, Atp2b2, Bdnf, Bnc2, Cask, Dcaf7, Dlx1, Fzd5, Gap43, Iffo2, Lbh, Lin54, Lrrc8a, Meis2, Nfia, Nrcam, Oxsr1, Peg10, Phc2, Pitpnm3, Setbp1, Setd1b, Slc16a2,
Smug1, Tor1aip2, Vezf1, Wiz

Score weaker than -0.2, or not scored (14):
Cdk6, Rfx3, Sox4, Fubp3, Smad2, Zcchc24, Dse, Kmt5b, Tbc1d15, Ammecr1l, Ajap1, Tjp1, Castor2, Ndst1

microRNA family: miR-191-5p (seed AACGGAA)
Members: mmu-miR-191-5p CAACGGAAUCCCAAAAGCAGCUG
